TNFRSF10C: predicted functional interactions
Reactome functional interaction network. Organism: Homo sapiens.

TNFRSF10C has a predicted functional interaction (classifier score) with TMEM214 (0.91), TNFRSF10B (0.92), TNFRSF10D (0.95), TNFRSF6B (0.89).